A KEGG organism pathway
Organism: Pseudopedobacter saltans (Prokaryotes > Bacteria > Bacteroidota > Pseudopedobacter)
Genes are placed on KEGG's reference pathway by orthology. The organism may not use every step.

## Reaction sequence 1 (genes listed for only part of it)
1) D-Glucose 1-phosphate => UDP-glucose. Reaction R00289. No gene is listed for this step.
2) UDP-glucose => Amylose. Reaction R00292. No gene is listed for this step.
3) From the substrate of step 1: D-Glucose 1-phosphate => ADP-glucose. ATP + D-Glucose 1-phosphate <=> Diphosphate + ADP-glucose (R00948, EC 2.7.7.27). Catalysed by glucose-1-phosphate adenylyltransferase: Pedsa_0516.
4) ADP-glucose => Amylose. ADP-glucose + Amylose <=> ADP + Amylose (R02421, EC 2.4.1.21). Catalysed by starch synthase: Pedsa_2818, Pedsa_0517.
5) Amylose <=> Starch (R02110, EC 2.4.1.18). Catalysed by 1,4-alpha-glucan branching enzyme: Pedsa_0518.

## Further reactions
* D-Glucose 1-phosphate <=> D-Glucose 6-phosphate (R08639, EC 5.4.2.2). Catalysed by phosphoglucomutase: Pedsa_1482.
* D-Glucose => D-Glucose 6-phosphate. ATP + D-Glucose <=> ADP + D-Glucose 6-phosphate (R00299, EC 2.7.1.2). Catalysed by glucokinase: Pedsa_1808.
* D-Glucose 6-phosphate <=> D-Fructose 6-phosphate (R00771, EC 5.3.1.9). Catalysed by glucose-6-phosphate isomerase: Pedsa_2688.
* UDP-glucose + D-Glucose 6-phosphate => alpha,alpha'-Trehalose 6-phosphate. UDP-glucose + alpha-D-Glucose 6-phosphate <=> UDP + alpha,alpha'-Trehalose 6-phosphate (R02737, EC 2.4.1.15). Catalysed by trehalose 6-phosphate synthase/phosphatase: trehalose 6-phosphatase (Pedsa_2995).
* alpha,alpha'-Trehalose 6-phosphate => alpha,alpha-Trehalose. alpha,alpha'-Trehalose 6-phosphate + H2O <=> alpha,alpha-Trehalose + Orthophosphate (R02778, EC 3.1.3.12). Catalysed by trehalose 6-phosphate synthase/phosphatase: trehalose 6-phosphatase.
* D-Glucose 1-phosphate + ADP-glucose => alpha-Maltose 1-phosphate. ADP-glucose + D-Glucose 1-phosphate <=> ADP + alpha-Maltose 1-phosphate (R11530, EC 2.4.1.342). Catalysed by alpha-maltose-1-phosphate synthase: Pedsa_1769.
* Cellobiose => D-Glucose. Cellobiose + H2O <=> 2 D-Glucose (R00306, EC 3.2.1.21). Catalysed by beta-glucosidase: Pedsa_2585, Pedsa_2069, Pedsa_2168, Pedsa_3075, Pedsa_0464, Pedsa_0103; beta-glucosidase: Pedsa_1082.
* Cellulose => Cellodextrin. Cellulose + H2O <=> Cellulose + Cellodextrin (R11307, EC 3.2.1.4). Catalysed by endoglucanase: Pedsa_3079, Pedsa_2638.
* Cellodextrin => Cellobiose + D-Glucose. Cellodextrin + (n-2) H2O <=> (n-2) D-Glucose + Cellobiose (R02887, EC 3.2.1.21). Catalysed by beta-glucosidase: Pedsa_2585, Pedsa_2069, Pedsa_2168, Pedsa_3075, Pedsa_0464, Pedsa_0103; beta-glucosidase: Pedsa_1082.
* Cellodextrin <=> Cellobiose (R11308, EC 3.2.1.4). Catalysed by endoglucanase: Pedsa_3079, Pedsa_2638.
* Maltose => D-Glucose. Maltose + H2O <=> 2 D-Glucose (R00028, EC 3.2.1.20). Catalysed by alpha-glucosidase: Pedsa_0519, Pedsa_3737, Pedsa_2572.
* Sucrose => D-Glucose + D-Fructose. Sucrose + H2O <=> D-Fructose + D-Glucose (R00801, EC 3.2.1.20). Catalysed by alpha-glucosidase: Pedsa_0519, Pedsa_3737, Pedsa_2572.
* D-Fructose => D-Fructose 6-phosphate. ATP + D-Fructose <=> ADP + D-Fructose 6-phosphate (R00760, EC 2.7.1.4). Catalysed by fructokinase: Pedsa_2431.
* beta-D-Glucoside => D-Glucose. beta-D-Glucoside + H2O <=> D-Glucose + ROH (R03527, EC 3.2.1.21). Catalysed by beta-glucosidase: Pedsa_2585, Pedsa_2069, Pedsa_2168, Pedsa_3075, Pedsa_0464, Pedsa_0103; beta-glucosidase: Pedsa_1082.

Name of this pathway: Starch and sucrose metabolism - Pseudopedobacter saltans
KEGG pathway psn00500
Class: Metabolism > Carbohydrate metabolism

## Modules complete in this genome
* Glycogen biosynthesis, glucose-1P => glycogen/starch (M00854)
